Hydrogen sulfide biosynthesis in Talaromyces islandicus

Class: Sulfur metabolism. Proteins placed by automatic annotation (unreviewed entries).

Sub-pathway: sulfite from sulfate
Step 1 of 3: sulfate adenylyltransferase (EC 2.7.7.4); adenylyl-sulfate kinase (EC 2.7.1.25). Genes: aps (PISL3812_00275, A0A0U1LIX3)
  sulfate + ATP + H(+) = adenosine 5'-phosphosulfate + diphosphate [RHEA:18133]
  adenosine 5'-phosphosulfate + ATP = 3'-phosphoadenylyl sulfate + ADP + H(+) [RHEA:24152]
Step 2 of 3: adenylyl-sulfate kinase (EC 2.7.1.25). Genes: PISL3812_02191 (A0A0U1LP76)
  adenosine 5'-phosphosulfate + ATP = 3'-phosphoadenylyl sulfate + ADP + H(+) [RHEA:24152]
